L-lysine biosynthesis via DAP pathway in Streptomyces subrutilus

Class: Amino-acid biosynthesis. Proteins placed by automatic annotation (unreviewed entries).

Sub-pathway: (S)-tetrahydrodipicolinate from L-aspartate
Step 1 of 4: aspartate kinase (EC 2.7.2.4). Genes: BGK67_15935 (A0A1E5PSS2), CP968_15640 (A0A5P2UME0)
  L-aspartate + ATP = 4-phospho-L-aspartate + ADP [RHEA:23776]
Step 2 of 4: aspartate-semialdehyde dehydrogenase (EC 1.2.1.11). Genes: asd (BGK67_12265, A0A1E5PR53), asd (CP968_21865, A0A5P2UN99)
  L-aspartate 4-semialdehyde + phosphate + NADP(+) = 4-phospho-L-aspartate + NADPH + H(+) [RHEA:24284]
Step 3 of 4: 4-hydroxy-tetrahydrodipicolinate synthase (EC 4.3.3.7). Genes: dapA (BGK67_24145, A0A1E5PX25), dapA (CP968_09295, A0A5P2UJA1)
  L-aspartate 4-semialdehyde + pyruvate = (2S,4S)-4-hydroxy-2,3,4,5-tetrahydrodipicolinate + H2O + H(+) [RHEA:34171]
Step 4 of 4: 4-hydroxy-tetrahydrodipicolinate reductase (EC 1.17.1.8). Genes: dapB (BGK67_24120, A0A1E5PWX2), dapB (CP968_09320, A0A5P2UHK9)
  (S)-2,3,4,5-tetrahydrodipicolinate + NAD(+) + H2O = (2S,4S)-4-hydroxy-2,3,4,5-tetrahydrodipicolinate + NADH + H(+) [RHEA:35323]
  (S)-2,3,4,5-tetrahydrodipicolinate + NADP(+) + H2O = (2S,4S)-4-hydroxy-2,3,4,5-tetrahydrodipicolinate + NADPH + H(+) [RHEA:35331]

Sub-pathway: LL-2,6-diaminopimelate from (S)-tetrahydrodipicolinate (succinylase route)
Step 1 of 3: 2,3,4,5-tetrahydropyridine-2,6-dicarboxylate N-succinyltransferase (EC 2.3.1.117). Genes: dapD (BGK67_08970, A0A1E5PPR2), dapD (CP968_25215, A0A5P2UQK2)
  (S)-2,3,4,5-tetrahydrodipicolinate + succinyl-CoA + H2O = (S)-2-succinylamino-6-oxoheptanedioate + CoA [RHEA:17325]

Sub-pathway: DL-2,6-diaminopimelate from LL-2,6-diaminopimelate
Step 1 of 1: diaminopimelate epimerase (EC 5.1.1.7). Genes: dapF (BGK67_24395, A0A1E5PWT0), dapF (CP968_09055, A0A5P2UP10)
  (2S,6S)-2,6-diaminopimelate = meso-2,6-diaminopimelate [RHEA:15393]

Sub-pathway: L-lysine from DL-2,6-diaminopimelate
Step 1 of 1: diaminopimelate decarboxylase (EC 4.1.1.20). Genes: lysA (BGK67_05800, A0A1E5PN87), lysA (BGK67_22510, A0A1E5PW24), lysA (CP968_04230, A0A5P2UE77), lysA (CP968_11035, A0A5P2UIF3)
  meso-2,6-diaminopimelate + H(+) = L-lysine + CO2 [RHEA:15101]
